Glycolysis in Lactococcus hircilactis

Class: Carbohydrate degradation. Proteins placed by automatic annotation (unreviewed entries).

Sub-pathway: D-glyceraldehyde 3-phosphate and glycerone phosphate from D-glucose
Step 2 of 4: glucose-6-phosphate isomerase (EC 5.3.1.9). Genes: pgi (GHI93_07680, A0A7X2D1U5)
  alpha-D-glucose 6-phosphate = beta-D-fructose 6-phosphate [RHEA:11816]
Step 3 of 4: 6-phosphofructokinase (EC 2.7.1.11). Genes: pfkA (GHI93_02405, A0A7X1Z721)
  beta-D-fructose 6-phosphate + ATP = beta-D-fructose 1,6-bisphosphate + ADP + H(+) [RHEA:16109]

Sub-pathway: D-glyceraldehyde 3-phosphate from glycerone phosphate
Step 1 of 1: triose-phosphate isomerase (EC 5.3.1.1). Genes: tpiA (GHI93_04130, A0A7X2D151)
  D-glyceraldehyde 3-phosphate = dihydroxyacetone phosphate [RHEA:18585]

Sub-pathway: pyruvate from D-glyceraldehyde 3-phosphate
Step 2 of 5: phosphoglycerate kinase (EC 2.7.2.3). Genes: pgk (GHI93_06165, A0A7X1Z893)
  (2R)-3-phosphoglycerate + ATP = (2R)-3-phospho-glyceroyl phosphate + ADP [RHEA:14801]
Step 3 of 5: phosphoglycerate mutase (2,3-diphosphoglycerate-dependent) (EC 5.4.2.11); phosphoglycerate mutase (2,3-diphosphoglycerate-independent) (EC 5.4.2.12). Genes: gpmA (GHI93_01855, A0A7X2D139)
  (2R)-2-phosphoglycerate = (2R)-3-phosphoglycerate [RHEA:15901]
Step 4 of 5: phosphopyruvate hydratase (EC 4.2.1.11). Genes: eno (GHI93_03495, A0A7X1Z7C3)
  (2R)-2-phosphoglycerate = phosphoenolpyruvate + H2O [RHEA:10164]
Step 5 of 5: pyruvate kinase (EC 2.7.1.40). Genes: pyk (GHI93_02400, A0A7X1Z6W9), pyk (GHI93_02395, A0A7X2D174)
  pyruvate + ATP = phosphoenolpyruvate + ADP + H(+) [RHEA:18157]

Not placed at a step:
Other members. Genes: GHI93_02860 (A0A7X1Z713)
